A KEGG organism pathway
Organism: Micromonospora endophytica (Prokaryotes > Bacteria > Actinomycetota > Micromonospora)
Projected from a reference pathway through KEGG orthologs, so not all of it need apply to this organism.
Only part of this genome's gene assignments is listed here.

## Reactions
1-Hydroxymethylnaphthalene => 1-Naphthaldehyde. 1-Hydroxymethylnaphthalene + NAD+ <=> 1-Naphthaldehyde + NADH + H+ (R06917, EC 1.1.1.1). Catalysed by alcohol dehydrogenase, propanol-preferring: Jiend_09350.
(2-Naphthyl)methanol => 2-Naphthaldehyde. (2-Naphthyl)methanol + NAD+ <=> 2-Naphthaldehyde + NADH + H+ (R06927, EC 1.1.1.1). Catalysed by alcohol dehydrogenase, propanol-preferring: Jiend_09350.

Name of this pathway: Naphthalene degradation - Micromonospora endophytica
KEGG pathway meno00626
Class: Metabolism > Xenobiotics biodegradation and metabolism
